Organism: Pseudomonas saponiphila. Proteins placed by automatic annotation (unreviewed entries).

Sub-pathway: 5-oxo-4,5-dihydro-2-furylacetate from catechol
Step 1 of 3: catechol 1,2-dioxygenase (EC 1.13.11.1). Genes: SAMN05216178_2176 (A0A1H4M1N8)
  catechol + O2 = cis,cis-muconate + 2 H(+) [RHEA:23852]
Step 3 of 3: muconolactone Delta-isomerase (EC 5.3.3.4). Genes: SAMN05216178_2175 (A0A1H4M0Q2)
  (S)-muconolactone = (4,5-dihydro-5-oxofuran-2-yl)-acetate [RHEA:12348]

Sub-pathway: acetyl-CoA and succinyl-CoA from 3-oxoadipate
Step 1 of 2: 3-oxoadipate CoA-transferase (EC 2.8.3.6). Genes: SAMN05216178_3693 (A0A1H4QAS4), SAMN05216178_3692 (A0A1H4QAW0), SAMN05216178_6151 (A0A1H4XRT8), SAMN05216178_6150 (A0A1H4XU02)
  3-oxoadipate + succinyl-CoA = 3-oxoadipyl-CoA + succinate [RHEA:12048]

Pathway: beta-ketoadipate pathway (aromatic compound metabolism) in Pseudomonas saponiphila.
